MapMan bin: Vesicle trafficking > Golgi-ER retrograde trafficking > Coat protein I (COPI) coatomer machinery > coat protein complex > subunit epsilon
Species: Marchantia polymorpha
Database: MapMan bin assignment (PLAZA 5.0)
Identifier: 22.2.1.1.3
Parent bin: Vesicle trafficking > Golgi-ER retrograde trafficking > Coat protein I (COPI) coatomer machinery > coat protein complex

Genes assigned to this bin (1):
- Mapoly0002s0056
